A KEGG organism pathway
Organism: Aurantimicrobium minutum (Prokaryotes > Bacteria > Actinomycetota > Aurantimicrobium)
Genes are placed on KEGG's reference pathway by orthology. The organism may not use every step.
Only part of this genome's gene assignments is listed here.

Genes:
AUMI_13900: phospho-N-acetylmuramoyl-pentapeptide transferase [K01000; EC 2.7.8.13]
AUMI_111830: alanine racemase [K01775; EC 5.1.1.1]
AUMI_113950: D-alanine--D-alanine ligase [K01921; EC 6.3.2.4]
AUMI_13190: D-alanine--D-alanine ligase [K01921; EC 6.3.2.4]
AUMI_13890: UDP-N-acetylmuramoyl-tripeptide--D-alanyl-D-alan ine ligase [K01929; EC 6.3.2.10]
AUMI_13930: N-acetylglucosaminyltransferase [K02563; EC 2.4.1.227]
AUMI_113080: Uncharacterized protein [K07260; EC 3.4.17.14]

The pathway described above: Vancomycin resistance - Aurantimicrobium minutum
KEGG pathway amin01502
Class: Human Diseases > Drug resistance: antimicrobial

Vancomycin (VCM) is a glycopeptide antibiotic agent that inhibits the synthesis of peptidolgycan in the production of bacterial cell walls. It is active in most Gram-positive bacteria and acts by binding to the D-Ala-D-Ala C-terminus of pentapeptide, thus blocking the addition of subunits to the peptidoglycan backbone. The resistance to VCM was first described among enterococci in the late 1980s in Europe. Subsequently, vancomycin-resistant enteococci (VRE) have been observed in many countries. The genes encoding resistance are carried on plasmids that can tranfer themselves from cell to cell and on tranponsons that can jump from plamids to the chromosome. Up to now, at least six resistance operon types are characterized, namely VanA, VanB, VanC, VanD, VanE and VanG. The VanA and VanB operons are detected on plasmids or in the chromosome, whereas the rest are found in the chromosome. In addition, Streptomyces, which is non-pathogenic, non-glycopeptide-producing actinomycete, also shows high-level resistance to VCM. In Streptomyces, novel genes (vanK and vanJ) are characterized with no counterparts found in the resistance clusters of pathogenic bacteria. The expression of vancomycin resistance pathway is induced by the VanS-VanR two component system, and D-Ala-D-Lac or D-Ala-D-Ser dipsipeptides are formed in place of D-Ala-D-Ala dipeptide. Thus, VCM cannot bind to pentadepsipeptide[D-Lac] or pentadepsipeptide[D-Ser]. The D-Ala-D-Lac variation shows high levels of resistance to VCM, especially in VanA type, wheras the D-Ala-D-Ser variation shows low levels of resistance. The modified pepidoglycan can interact with cross-linking enzymes (PBPs), thus cell wall is successfully formed.

Related pathways:
Peptidoglycan biosynthesis
